Tetrahydrofolate interconversion in Acidilutibacter cellobiosedens

Class: One-carbon metabolism. Proteins placed by automatic annotation (unreviewed entries).

Member: D-alanine 2-hydroxymethyltransferase (EC 2.1.2.7). Genes: mshmt (EQM13_13245, A0A410QEQ6)
  (6R)-5,10-methylene-5,6,7,8-tetrahydrofolate + D-alanine + H2O = 2-methylserine + (6S)-5,6,7,8-tetrahydrofolate [RHEA:10064]
Member: glycine hydroxymethyltransferase (EC 2.1.2.1). Genes: glyA (EQM13_07960, A0A410QCG7)
  (6R)-5,10-methylene-5,6,7,8-tetrahydrofolate + glycine + H2O = (6S)-5,6,7,8-tetrahydrofolate + L-serine [RHEA:15481]
Member: formate--tetrahydrofolate ligase (EC 6.3.4.3). Genes: fhs (EQM13_13225, A0A410QF56)
  (6S)-5,6,7,8-tetrahydrofolate + formate + ATP = (6R)-10-formyltetrahydrofolate + ADP + phosphate [RHEA:20221]
Member: methylenetetrahydrofolate dehydrogenase (NADP(+)) (EC 1.5.1.5); methenyltetrahydrofolate cyclohydrolase (EC 3.5.4.9). Genes: folD (EQM13_13215, A0A410QEX6)
  (6R)-5,10-methylene-5,6,7,8-tetrahydrofolate + NADP(+) = (6R)-5,10-methenyltetrahydrofolate + NADPH [RHEA:22812]
  (6R)-5,10-methenyltetrahydrofolate + H2O = (6R)-10-formyltetrahydrofolate + H(+) [RHEA:23700]
